A KEGG organism pathway
Organism: Nitrospira moscoviensis (Prokaryotes > Bacteria > Nitrospirota > Nitrospira)
The steps and any description are KEGG's general ones. This genome's genes are matched to them by orthology.

[Reaction sequence 1]
1. Tetrahydrofolate <=> 5,10-Methylenetetrahydrofolate. 5,10-Methylenetetrahydrofolate + Glycine + H2O <=> Tetrahydrofolate + L-Serine (R00945, EC 2.1.2.1). Catalysed by glycine hydroxymethyltransferase: glyA (NITMOv2_0125).
2. 5,10-Methylenetetrahydrofolate <=> 5,10-Methenyltetrahydrofolate. 5,10-Methylenetetrahydrofolate + NADP+ <=> 5,10-Methenyltetrahydrofolate + NADPH (R01220, EC 1.5.1.5). Catalysed by methylenetetrahydrofolate dehydrogenase (NADP+) / methenyltetrahydrofolate cyclohydrolase: folD (NITMOv2_0668).
3. 5,10-Methenyltetrahydrofolate <=> 10-Formyltetrahydrofolate. 5,10-Methenyltetrahydrofolate + H2O <=> 10-Formyltetrahydrofolate + H+ (R01655, EC 3.5.4.9). Catalysed by methylenetetrahydrofolate dehydrogenase (NADP+) / methenyltetrahydrofolate cyclohydrolase: folD.
4. 10-Formyltetrahydrofolate <=> Tetrahydrofolate. Tetrahydrofolate + Formate + ATP <=> ADP + Orthophosphate + 10-Formyltetrahydrofolate (R00943, EC 6.3.4.3). Catalysed by formate--tetrahydrofolate ligase: fhs (NITMOv2_4161).

[Reaction sequence 2 (genes listed for only part of it)]
1. L-Methionine => S-Adenosyl-L-methionine. Orthophosphate + Diphosphate + S-Adenosyl-L-methionine <=> ATP + L-Methionine + H2O (R00177, EC 2.5.1.6). Catalysed by S-adenosylmethionine synthetase: metK (NITMOv2_0704).
2. S-Adenosyl-L-methionine => S-Adenosyl-L-homocysteine. Reaction R04858. No gene is listed for this step.
3. S-Adenosyl-L-homocysteine => L-Homocysteine. S-Adenosyl-L-homocysteine + H2O <=> Adenosine + L-Homocysteine (R00192, EC 3.13.2.1). Catalysed by adenosylhomocysteinase: ahcY (NITMOv2_0703).
4. L-Serine + L-Homocysteine => L-Cystathionine. Reaction R01290. No gene is listed for this step.

[Further reactions]
* 5-Methyltetrahydrofolate <=> Tetrahydrofolate. 5-Methyltetrahydrofolate + L-Homocysteine <=> Tetrahydrofolate + L-Methionine (R00946, EC 2.1.1.13). Catalysed by 5-methyltetrahydrofolate--homocysteine methyltransferase: metH (NITMOv2_2366).
* Tetrahydrofolate <=> 5,10-Methylenetetrahydrofolate. [Protein]-S8-aminomethyldihydrolipoyllysine + Tetrahydrofolate <=> Dihydrolipoylprotein + 5,10-Methylenetetrahydrofolate + Ammonia (R04125, EC 2.1.2.10). Catalysed by glycine cleavage system T protein (aminomethyltransferase): gcvT (NITMOv2_0237).
* 5,10-Methylenetetrahydrofolate => 5-Methyltetrahydrofolate. 5-Methyltetrahydrofolate + NAD+ <=> 5,10-Methylenetetrahydrofolate + NADH + H+ (R07168, EC 1.5.1.54). Catalysed by methylenetetrahydrofolate reductase (NADH): metF (NITMOv2_0669).
* 5,10-Methenyltetrahydrofolate => Folinic acid. Folinic acid <=> 5,10-Methenyltetrahydrofolate + H2O (R02300, EC 2.1.2.10). Catalysed by glycine cleavage system T protein (aminomethyltransferase): gcvT.
* 5,10-Methenyltetrahydrofolate <=> 5-Formiminotetrahydrofolate. 5-Formiminotetrahydrofolate + H+ <=> 5,10-Methenyltetrahydrofolate + Ammonia (R02302, EC 4.3.1.4). Catalysed by glutamate formiminotransferase / formiminotetrahydrofolate cyclodeaminase: NITMOv2_4516.
* 5-Formiminotetrahydrofolate <=> Tetrahydrofolate. 5-Formiminotetrahydrofolate + L-Glutamate <=> Tetrahydrofolate + N-Formimino-L-glutamate (R02287, EC 2.1.2.5). Catalysed by glutamate formiminotransferase / formiminotetrahydrofolate cyclodeaminase: NITMOv2_4516.
* 5,10-Methenyltetrahydrofolate => Tetrahydrofolate. 5'-Phosphoribosylglycinamide + 5,10-Methenyltetrahydrofolate + H2O <=> 5'-Phosphoribosyl-N-formylglycinamide + Tetrahydrofolate (R04326, EC 2.1.2.2). Catalysed by phosphoribosylglycinamide formyltransferase 1: NITMOv2_1115.
* Folinic acid => Tetrahydrofolate. Folinic acid + L-Glutamate <=> Tetrahydrofolate + N-Formyl-L-glutamate (R03189, EC 2.1.2.5). Catalysed by glutamate formiminotransferase / formiminotetrahydrofolate cyclodeaminase: NITMOv2_4516.
* 10-Formyltetrahydrofolate => Tetrahydrofolate. 10-Formyltetrahydrofolate + H2O <=> Formate + Tetrahydrofolate (R00944, EC 3.5.1.10). Catalysed by formyltetrahydrofolate deformylase: purU (NITMOv2_0221).
* 10-Formyltetrahydrofolate <=> Tetrahydrofolate. 10-Formyltetrahydrofolate + 5'-Phosphoribosylglycinamide <=> Tetrahydrofolate + 5'-Phosphoribosyl-N-formylglycinamide (R04325, EC 2.1.2.2). Catalysed by phosphoribosylglycinamide formyltransferase 1: NITMOv2_1115.
* 10-Formyltetrahydrofolate <=> Tetrahydrofolate. 10-Formyltetrahydrofolate + 1-(5'-Phosphoribosyl)-5-amino-4-imidazolecarboxamide <=> Tetrahydrofolate + 1-(5'-Phosphoribosyl)-5-formamido-4-imidazolecarboxamide (R04560, EC 2.1.2.3). Catalysed by phosphoribosylaminoimidazolecarboxamide formyltransferase / IMP cyclohydrolase: purH (NITMOv2_2046).

[Other genes on the map]
* gcvP (NITMOv2_0227): Glycine dehydrogenase, glycine cleavage system P protein [K00281; EC 1.4.4.2]
* lpd (NITMOv2_1820): Dihydrolipoyl dehydrogenase [K00382; EC 1.8.1.4]
* lpd (NITMOv2_4051): Dihydrolipoyl dehydrogenase, E3 component [K00382; EC 1.8.1.4]
* gcvH (NITMOv2_1819): Glycine cleavage system, H protein [K02437]

This pathway is One carbon pool by folate - Nitrospira moscoviensis.
KEGG pathway nmv00670
Class: Metabolism > Metabolism of cofactors and vitamins

[Modules complete in this genome]
* C1-unit interconversion, prokaryotes (M00140)
* Glycine cleavage system (M00621)
